# Citrate cycle (TCA cycle) - Sphaerospermopsis kisseleviana
KEGG pathway skv00020
Organism: Sphaerospermopsis kisseleviana (Prokaryotes > Bacteria > Cyanobacteriota > Sphaerospermopsis)
Projected from a reference pathway through KEGG orthologs, so not all of it need apply to this organism.
Only part of this genome's gene assignments is listed here.
Class: Metabolism > Carbohydrate metabolism

[Citrate cycle, first carbon oxidation, oxaloacetate => 2-oxoglutarate (module M00010, complete in this genome)]
(1) Oxaloacetate + Acetyl-CoA <=> Citrate. Citrate + CoA <=> Acetyl-CoA + H2O + Oxaloacetate (R00351, EC 2.3.3.5). Catalysed by 2-methylcitrate synthase: NIES73_33880.
(2) Citrate <=> Isocitrate. Citrate <=> cis-Aconitate + H2O (R01325, EC 4.2.1.3). Catalysed by aconitate hydratase 2 / 2-methylisocitrate dehydratase: NIES73_39460. Then: Isocitrate <=> cis-Aconitate + H2O (R01900, EC 4.2.1.3). Catalysed by aconitate hydratase 2 / 2-methylisocitrate dehydratase: NIES73_39460. Alternatively: Citrate <=> Isocitrate (R01324, EC 4.2.1.3). Catalysed by aconitate hydratase 2 / 2-methylisocitrate dehydratase: NIES73_39460.
(3) Isocitrate => 2-Oxoglutarate. Isocitrate + NADP+ <=> Oxalosuccinate + NADPH + H+ (R01899, EC 1.1.1.42). Catalysed by isocitrate dehydrogenase: icd (NIES73_41700). Then: Oxalosuccinate <=> 2-Oxoglutarate + CO2 (R00268, EC 1.1.1.42). Catalysed by isocitrate dehydrogenase: icd. Alternatively: Isocitrate + NADP+ <=> 2-Oxoglutarate + CO2 + NADPH + H+ (R00267, EC 1.1.1.42). Catalysed by isocitrate dehydrogenase: icd.

[Pyruvate oxidation, pyruvate => acetyl-CoA (module M00307, complete in this genome)]
(1) Pyruvate + Thiamin diphosphate => 2-(alpha-Hydroxyethyl)thiamine diphosphate. Pyruvate + Thiamin diphosphate <=> 2-(alpha-Hydroxyethyl)thiamine diphosphate + CO2 (R00014, EC 1.2.4.1). Catalysed by pyruvate dehydrogenase E1 component subunit alpha: NIES73_35320; pyruvate dehydrogenase E1 component subunit beta: NIES73_06350.
(2) 2-(alpha-Hydroxyethyl)thiamine diphosphate + Enzyme N6-(lipoyl)lysine <=> [Dihydrolipoyllysine-residue acetyltransferase] S-acetyldihydrolipoyllysine + Thiamin diphosphate (R03270, EC 1.2.4.1). Catalysed by pyruvate dehydrogenase E1 component subunit alpha: NIES73_35320; pyruvate dehydrogenase E1 component subunit beta: NIES73_06350.
(3) [Dihydrolipoyllysine-residue acetyltransferase] S-acetyldihydrolipoyllysine <=> Acetyl-CoA + Enzyme N6-(dihydrolipoyl)lysine. Acetyl-CoA + Enzyme N6-(dihydrolipoyl)lysine <=> CoA + [Dihydrolipoyllysine-residue acetyltransferase] S-acetyldihydrolipoyllysine (R02569, EC 2.3.1.12). Catalysed by pyruvate dehydrogenase E2 component (dihydrolipoyllysine-residue acetyltransferase): NIES73_19300.
- Alternative to steps 1-3: Pyruvate => Acetyl-CoA. Pyruvate + CoA + NAD+ <=> Acetyl-CoA + CO2 + NADH + H+ (R00209, EC 1.2.1.104). Catalysed by pyruvate dehydrogenase E1 component subunit alpha: NIES73_35320; pyruvate dehydrogenase E1 component subunit beta: NIES73_06350; dihydrolipoyl dehydrogenase: NIES73_09830; pyruvate dehydrogenase E2 component (dihydrolipoyllysine-residue acetyltransferase): NIES73_19300. Alternatively: 2 Reduced ferredoxin + Acetyl-CoA + CO2 + 2 H+ <=> 2 Oxidized ferredoxin + Pyruvate + CoA (R01196, EC 1.2.7.1). Catalysed by pyruvate-ferredoxin/flavodoxin oxidoreductase: nifJ (NIES73_25510), NIES73_27030. Alternatively: Pyruvate + CoA + Oxidized flavodoxin <=> Acetyl-CoA + CO2 + Reduced flavodoxin (R10866, EC 1.2.8.1). Catalysed by pyruvate-ferredoxin/flavodoxin oxidoreductase: nifJ, NIES73_27030.
(4) Enzyme N6-(dihydrolipoyl)lysine <=> Enzyme N6-(lipoyl)lysine. Enzyme N6-(dihydrolipoyl)lysine + NAD+ <=> Enzyme N6-(lipoyl)lysine + NADH + H+ (R07618, EC 1.8.1.4). Catalysed by dihydrolipoyl dehydrogenase: NIES73_09830.

[Citrate cycle (TCA cycle, Krebs cycle) (module M00009, partly present)]
(1) Acetyl-CoA + Oxaloacetate <=> Citrate. Reaction R00351 (NIES73_33880), as in step 1 of module M00010.
(2) Citrate <=> Isocitrate. Reaction R01325 (NIES73_39460), as in step 2 of module M00010. Then: Reaction R01900 (NIES73_39460), as in step 2 of module M00010. Alternatively: Reaction R01324 (NIES73_39460), as in step 2 of module M00010.
(3) Isocitrate => 2-Oxoglutarate. Reaction R01899 (icd), as in step 3 of module M00010. Then: Reaction R00268 (icd), as in step 3 of module M00010. Alternatively: Reaction R00267 (icd), as in step 3 of module M00010.
(4) 2-Oxoglutarate + Enzyme N6-(lipoyl)lysine => [Dihydrolipoyllysine-residue succinyltransferase] S-succinyldihydrolipoyllysine. Reaction R00621 then R03316 or R01700.
(5) [Dihydrolipoyllysine-residue succinyltransferase] S-succinyldihydrolipoyllysine <=> Succinyl-CoA + Enzyme N6-(dihydrolipoyl)lysine. Reaction R02570.
(6) Enzyme N6-(dihydrolipoyl)lysine <=> Enzyme N6-(lipoyl)lysine. Reaction R07618 (NIES73_09830), as in step 4 of module M00307.
(7) Succinyl-CoA <=> Succinate. ATP + Succinate + CoA <=> ADP + Orthophosphate + Succinyl-CoA (R00405, EC 6.2.1.5). Catalysed by succinyl-CoA synthetase alpha subunit: NIES73_16890; succinyl-CoA synthetase beta subunit: NIES73_16880.
(8) Succinate <=> Fumarate. Quinone + Succinate <=> Hydroquinone + Fumarate (R02164, EC 1.3.5.1). Catalysed by succinate dehydrogenase flavoprotein subunit: NIES73_47770; succinate dehydrogenase iron-sulfur subunit: NIES73_20500.
(9) Fumarate <=> (S)-Malate. Reaction R01082.
(10) (S)-Malate <=> Oxaloacetate. (S)-Malate + NAD+ <=> Oxaloacetate + NADH + H+ (R00342, EC 1.1.1.37). Catalysed by malate dehydrogenase: NIES73_44540.

[Modules complete in this genome]
- Citrate cycle, first carbon oxidation, oxaloacetate => 2-oxoglutarate (M00010)
- Pyruvate oxidation, pyruvate => acetyl-CoA (M00307)
